L-proline degradation into L-glutamate in Flavobacterium aquaticum

Class: Amino-acid degradation. Proteins placed by automatic annotation (unreviewed entries).

Sub-pathway: L-glutamate from L-proline
Step 2 of 2: L-glutamate gamma-semialdehyde dehydrogenase (EC 1.2.1.88). Genes: B0I03_102155 (A0A327YTL2)
  L-glutamate 5-semialdehyde + NAD(+) + H2O = L-glutamate + NADH + 2 H(+) [RHEA:30235]
